N(7)-methylguanine-tRNA biosynthesis in Oxynema aestuarii AP17

Class: tRNA modification. Proteins placed by automatic annotation (unreviewed entries).

Member: tRNA (guanine(46)-N(7))-methyltransferase (EC 2.1.1.33). Genes: trmB (HCG48_09520, A0A6H1TW20)
  guanosine(46) in tRNA + S-adenosyl-L-methionine = N(7)-methylguanosine(46) in tRNA + S-adenosyl-L-homocysteine [RHEA:42708]
